# Chromatin organisation > chromatin structure > DNA wrapping > histone (H2A)

Organism: Davidia involucrata
Source: MapMan bin assignment (PLAZA 5.0)

Genes assigned to this bin (22):
Dinv03946, Dinv03947, Dinv05240, Dinv06426, Dinv11281, Dinv11282, Dinv11323, Dinv11603, Dinv18945, Dinv20102, Dinv22317, Dinv22490, Dinv25016, Dinv30556, Dinv32865, Dinv34557, Dinv35637, Dinv37206, Dinv38081, Dinv40232, Dinv40314, Dinv41549

Identifier: 12.1.1.1
Parent bin: Chromatin organisation > chromatin structure > DNA wrapping
